A KEGG organism pathway
Organism: Microterricola viridarii (Prokaryotes > Bacteria > Actinomycetota > Microterricola)
The steps and any description are KEGG's general ones. This genome's genes are matched to them by orthology.

## Reactions
  Acarbose => Acarbose 7IV-phosphate. ATP + Acarbose <=> ADP + Acarbose 7IV-phosphate (R11184, EC 2.7.1.187). Catalysed by acarbose 7IV-phosphotransferase: AWU67_13150.
  D-Glucose 1-phosphate => dTDP-glucose. dTTP + D-Glucose 1-phosphate <=> Diphosphate + dTDP-glucose (R02328, EC 2.7.7.24). Catalysed by glucose-1-phosphate thymidylyltransferase: AWU67_01920.
  dTDP-glucose => dTDP-4-oxo-6-deoxy-D-glucose. dTDP-glucose <=> dTDP-4-oxo-6-deoxy-D-glucose + H2O (R06513, EC 4.2.1.46). Catalysed by dTDP-glucose 4,6-dehydratase: AWU67_01905.

Name of this pathway: Acarbose and validamycin biosynthesis - Microterricola viridarii
KEGG pathway mvd00525
Class: Metabolism > Biosynthesis of other secondary metabolites
